L-leucine biosynthesis in Kineothrix alysoides

Class: Amino-acid biosynthesis. Proteins placed by automatic annotation (unreviewed entries).

Sub-pathway: L-leucine from 3-methyl-2-oxobutanoate
Step 1 of 4: 2-isopropylmalate synthase (EC 2.3.3.13). Genes: leuA (EDD76_104206, A0A4R1R285)
  3-methyl-2-oxobutanoate + acetyl-CoA + H2O = (2S)-2-isopropylmalate + CoA + H(+) [RHEA:21524]
Step 2 of 4: 3-isopropylmalate dehydratase (EC 4.2.1.33). Genes: leuD (EDD76_106116, A0A4R1QZM6), leuC (EDD76_106115, A0A4R1QZN3)
  (2R,3S)-3-isopropylmalate = (2S)-2-isopropylmalate [RHEA:32287]
Step 3 of 4: 3-isopropylmalate dehydrogenase (EC 1.1.1.85). Genes: leuB (EDD76_10345, A0A4V6NGQ2)
  (2R,3S)-3-isopropylmalate + NAD(+) = 4-methyl-2-oxopentanoate + CO2 + NADH [RHEA:32271]
Step 4 of 4: branched-chain-amino-acid transaminase (EC 2.6.1.42). Genes: EDD76_102328 (A0A4R1R570)
  L-isoleucine + 2-oxoglutarate = (S)-3-methyl-2-oxopentanoate + L-glutamate [RHEA:24801]
  L-valine + 2-oxoglutarate = 3-methyl-2-oxobutanoate + L-glutamate [RHEA:24813]
  L-leucine + 2-oxoglutarate = 4-methyl-2-oxopentanoate + L-glutamate [RHEA:18321]

Not placed at a step:
Other members. Genes: EDD76_11877 (A0A4R1QME5)
